L-phenylalanine biosynthesis in Neomicrococcus lactis

Class: Amino-acid biosynthesis. Proteins placed by automatic annotation (unreviewed entries).

Sub-pathway: phenylpyruvate from prephenate
Step 1 of 1: prephenate dehydratase (EC 4.2.1.51). Genes: pheA (BKA12_001858, A0A7W8YC15)
  prephenate + H(+) = 3-phenylpyruvate + CO2 + H2O [RHEA:21648]
